Thiamine metabolism - Gluconobacter thailandicus
KEGG pathway gti00730
Organism: Gluconobacter thailandicus (Prokaryotes > Bacteria > Alphaproteobacteria > Gluconobacter)
Projected from a reference pathway through KEGG orthologs, so not all of it need apply to this organism.
Class: Metabolism > Metabolism of cofactors and vitamins

## Thiamine biosynthesis, prokaryotes, AIR (+ DXP/glycine) => TMP/TPP (module M00895, partly present)
1. Sulfur-carrier protein => Adenylyl-[sulfur-carrier protein]. Reaction R07459. No gene is listed for this step.
2. Adenylyl-[sulfur-carrier protein] => Thiocarboxy-[sulfur-carrier protein]. Reaction R07461. No gene is listed for this step.
3. New starting compound: Glycine => Iminoglycine. Glycine + Oxygen <=> Iminoglycine + Hydrogen peroxide (R07463, EC 1.4.3.19). Catalysed by glycine oxidase: thiO (FXF46_14970).
4. 1-Deoxy-D-xylulose 5-phosphate + Iminoglycine + Thiocarboxy-[sulfur-carrier protein] => 2-[(2R,5Z)-2-Carboxy-4-methylthiazol-5(2H)-ylidene]ethyl phosphate. 1-Deoxy-D-xylulose 5-phosphate + Iminoglycine + Thiocarboxy-[sulfur-carrier protein] <=> 2-[(2R,5Z)-2-Carboxy-4-methylthiazol-5(2H)-ylidene]ethyl phosphate + Sulfur-carrier protein + 2 H2O (R10247, EC 2.8.1.10). Catalysed by thiazole synthase: FXF46_14980.
5. 2-[(2R,5Z)-2-Carboxy-4-methylthiazol-5(2H)-ylidene]ethyl phosphate => 2-(2-Carboxy-4-methylthiazol-5-yl)ethyl phosphate. Reaction R09977. No gene is listed for this step.
6. New starting compound: Aminoimidazole ribotide => 4-Amino-2-methyl-5-(phosphooxymethyl)pyrimidine. Aminoimidazole ribotide + S-Adenosyl-L-methionine <=> 4-Amino-2-methyl-5-(phosphooxymethyl)pyrimidine + 5'-Deoxyadenosine + L-Methionine + Formate + CO (R03472, EC 4.1.99.17). Catalysed by phosphomethylpyrimidine synthase: thiC (FXF46_08560).
7. 4-Amino-2-methyl-5-(phosphooxymethyl)pyrimidine => 4-Amino-5-hydroxymethyl-2-methylpyrimidine diphosphate. ATP + 4-Amino-2-methyl-5-(phosphooxymethyl)pyrimidine <=> ADP + 4-Amino-5-hydroxymethyl-2-methylpyrimidine diphosphate (R04509, EC 2.7.4.7). Catalysed by hydroxymethylpyrimidine/phosphomethylpyrimidine kinase: thiD (FXF46_08825).
8. 4-Amino-5-hydroxymethyl-2-methylpyrimidine diphosphate + 2-(2-Carboxy-4-methylthiazol-5-yl)ethyl phosphate => Thiamin monophosphate. 4-Amino-5-hydroxymethyl-2-methylpyrimidine diphosphate + 2-(2-Carboxy-4-methylthiazol-5-yl)ethyl phosphate <=> Thiamin monophosphate + Diphosphate + CO2 (R10712, EC 2.5.1.3). Catalysed by thiamine-phosphate pyrophosphorylase: FXF46_00745, FXF46_14985.
9. Thiamin monophosphate => Thiamin diphosphate. ATP + Thiamin monophosphate <=> ADP + Thiamin diphosphate (R00617, EC 2.7.4.16). Catalysed by thiamine-monophosphate kinase: thiL (FXF46_14830).

## Thiamine salvage pathway, HMP/HET => TMP (module M00899, partly present)
1. 5-(2-Hydroxyethyl)-4-methylthiazole => 4-Methyl-5-(2-phosphooxyethyl)thiazole. Reaction R04448. No gene is listed for this step.
2. New starting compound: 4-Amino-5-hydroxymethyl-2-methylpyrimidine => 4-Amino-2-methyl-5-(phosphooxymethyl)pyrimidine. ATP + 4-Amino-5-hydroxymethyl-2-methylpyrimidine <=> ADP + 4-Amino-2-methyl-5-(phosphooxymethyl)pyrimidine (R03471, EC 2.7.1.49). Catalysed by hydroxymethylpyrimidine/phosphomethylpyrimidine kinase: thiD.
3. 4-Amino-2-methyl-5-(phosphooxymethyl)pyrimidine => 4-Amino-5-hydroxymethyl-2-methylpyrimidine diphosphate. Reaction R04509 (thiD), as in step 7 of module M00895.
4. 4-Amino-5-hydroxymethyl-2-methylpyrimidine diphosphate + 4-Methyl-5-(2-phosphooxyethyl)thiazole => Thiamin monophosphate. 4-Amino-5-hydroxymethyl-2-methylpyrimidine diphosphate + 4-Methyl-5-(2-phosphooxyethyl)thiazole <=> Diphosphate + Thiamin monophosphate (R03223, EC 2.5.1.3). Catalysed by thiamine-phosphate pyrophosphorylase: FXF46_00745, FXF46_14985.

## Further reactions
  Thiamin diphosphate => Thiamin triphosphate. Thiamin diphosphate + ADP <=> Thiamin triphosphate + AMP (R11319, EC 2.7.4.3). Catalysed by adenylate kinase: FXF46_01430.
  D-Glyceraldehyde 3-phosphate + Pyruvate => 1-Deoxy-D-xylulose 5-phosphate. Pyruvate + D-Glyceraldehyde 3-phosphate <=> 1-Deoxy-D-xylulose 5-phosphate + CO2 (R05636, EC 2.2.1.7). Catalysed by 1-deoxy-D-xylulose-5-phosphate synthase: FXF46_00855.
  [Enzyme]-cysteine + L-Cysteine => [Enzyme]-S-sulfanylcysteine. [Enzyme]-cysteine + L-Cysteine <=> [Enzyme]-S-sulfanylcysteine + L-Alanine (R07460, EC 2.8.1.7). Catalysed by cysteine desulfurase: FXF46_03615, FXF46_03620.
